MapMan bin: Protein homeostasis > protein quality control > Hsp90 chaperone system > chaperone (Hsp90)
Species: Cardamine hirsuta
Database: MapMan bin assignment (PLAZA 5.0)
Identifier: 19.1.6.1
Parent bin: Protein homeostasis > protein quality control > Hsp90 chaperone system

Genes assigned to this bin (11):
CARHR040230, CARHR040240, CARHR082480, CARHR146340, CARHR231600, CARHR256710, CARHR256720, CARHR265630, CARHR269370, CARHR269390, CARHR283660
